Pathway: O-Antigen nucleotide sugar biosynthesis - Vibrio rotiferianus
KEGG pathway vro00541
Organism: Vibrio rotiferianus (Prokaryotes > Bacteria > other Gammaproteobacteria > Vibrio)
Genes are placed on KEGG's reference pathway by orthology. The organism may not use every step.
Class: Metabolism > Glycan biosynthesis and metabolism

The O-antigen is a repetitive glycan polymer with a repeat unit of two to six sugar residues, and comprises the outermost and immunogenic domain of the lipopolysaccharide (map00540). Most of the sugar residues are derived from nucleotide sugars and the genes for their biosynthesis seem to be well conserved among Gram-negative bacterial species. They include UDP-sugars synthesized from Glc-1P via UDP-Glc or from GlcNAc-1P via UDP-GlcNAc, GDP-sugars synthesized from Fru-6P via GDP-Man, and dTDP-sugars and CDP-sugars synthesized from Glc-1P via dTDP-Glc and CDP-Glc, respectively. CMP-sugars are also synthesized from UDP-GlcNAc. The O-antigen nucleotide sugar biosynthesis genes often form gene clusters with glycosyltransferase genes and other processing genes such as for translocation and polymerization.

ADP-LDmanHep biosynthesis, sedoheptulose-7P => ADP-LDmanHep (module M00064, complete in this genome)
Step 1: Sedoheptulose 7-phosphate <=> D-glycero-beta-D-manno-Heptose 7-phosphate (R05645, EC 5.3.1.28). Catalysed by D-sedoheptulose 7-phosphate isomerase: BSZ04_12075.
Step 2: D-glycero-beta-D-manno-Heptose 7-phosphate => D-glycero-beta-D-manno-Heptose 1,7-bisphosphate. ATP + D-glycero-beta-D-manno-Heptose 7-phosphate <=> ADP + D-glycero-beta-D-manno-Heptose 1,7-bisphosphate (R05646, EC 2.7.1.167). Catalysed by D-beta-D-heptose 7-phosphate kinase / D-beta-D-heptose 1-phosphate adenosyltransferase: BSZ04_21350.
Step 3: D-glycero-beta-D-manno-Heptose 1,7-bisphosphate => D-glycero-beta-D-manno-Heptose 1-phosphate. D-glycero-beta-D-manno-Heptose 1,7-bisphosphate + H2O <=> D-glycero-beta-D-manno-Heptose 1-phosphate + Orthophosphate (R05647, EC 3.1.3.82). Catalysed by D-glycero-D-manno-heptose 1,7-bisphosphate phosphatase: BSZ04_19970.
Step 4: D-glycero-beta-D-manno-Heptose 1-phosphate => ADP-D-glycero-beta-D-manno-heptose. ATP + D-glycero-beta-D-manno-Heptose 1-phosphate <=> Diphosphate + ADP-D-glycero-beta-D-manno-heptose (R05644, EC 2.7.7.70). Catalysed by D-beta-D-heptose 7-phosphate kinase / D-beta-D-heptose 1-phosphate adenosyltransferase: BSZ04_21350.
Step 5: ADP-D-glycero-beta-D-manno-heptose <=> ADP-L-glycero-beta-D-manno-heptose (R05176, EC 5.1.3.20). Catalysed by ADP-L-glycero-D-manno-heptose 6-epimerase: BSZ04_22270.

UDP-ManNAcA biosynthesis, UDP-GlcNAc => UDP-ManNAcA (module M01014, complete in this genome)
Step 1: UDP-N-acetyl-alpha-D-glucosamine <=> UDP-N-acetyl-D-mannosamine (R00420, EC 5.1.3.14). Catalysed by UDP-N-acetylglucosamine 2-epimerase (non-hydrolysing): BSZ04_22120.
Step 2: UDP-N-acetyl-D-mannosamine => UDP-N-acetyl-D-mannosaminouronate. UDP-N-acetyl-D-mannosamine + 2 NAD+ + H2O <=> UDP-N-acetyl-D-mannosaminouronate + 2 NADH + 2 H+ (R03317, EC 1.1.1.336). Catalysed by UDP-N-acetyl-D-mannosaminuronic acid dehydrogenase: BSZ04_22115.

CMP-KDO biosynthesis, ribulose-5P => CMP-KDO (module M00063, partly present)
Step 1: D-Ribulose 5-phosphate <=> D-Arabinose 5-phosphate. D-Arabinose 5-phosphate <=> D-Ribulose 5-phosphate (R01530, EC 5.3.1.13). Catalysed by arabinose-5-phosphate isomerase: BSZ04_10060.
Step 2: D-Arabinose 5-phosphate => 3-Deoxy-D-manno-octulosonate 8-phosphate. 3-Deoxy-D-manno-octulosonate 8-phosphate + Orthophosphate <=> Phosphoenolpyruvate + D-Arabinose 5-phosphate + H2O (R03254, EC 2.5.1.55). Catalysed by 2-dehydro-3-deoxyphosphooctonate aldolase (KDO 8-P synthase): BSZ04_19685.
Step 3: 3-Deoxy-D-manno-octulosonate 8-phosphate => 3-Deoxy-D-manno-octulosonate. Reaction R03350. No gene is listed for this step.
Step 4: 3-Deoxy-D-manno-octulosonate => CMP-3-deoxy-D-manno-octulosonate. CTP + 3-Deoxy-D-manno-octulosonate <=> Diphosphate + CMP-3-deoxy-D-manno-octulosonate (R03351, EC 2.7.7.38). Catalysed by 3-deoxy-manno-octulosonate cytidylyltransferase (CMP-KDO synthetase): BSZ04_18265.

dTDP-L-Rha biosynthesis, Glc-1P => dTDP-L-Rha (module M00793, partly present)
Step 1: D-Glucose 1-phosphate => dTDP-glucose. dTTP + D-Glucose 1-phosphate <=> Diphosphate + dTDP-glucose (R02328, EC 2.7.7.24). Catalysed by glucose-1-phosphate thymidylyltransferase: BSZ04_22350.
Step 2: dTDP-glucose => dTDP-4-oxo-6-deoxy-D-glucose. dTDP-glucose <=> dTDP-4-oxo-6-deoxy-D-glucose + H2O (R06513, EC 4.2.1.46). Catalysed by dTDP-glucose 4,6-dehydratase: BSZ04_22355.
Step 3: dTDP-4-oxo-6-deoxy-D-glucose => dTDP-4-dehydro-beta-L-rhamnose. Reaction R06514. No gene is listed for this step.
Step 4: dTDP-4-dehydro-beta-L-rhamnose => dTDP-L-rhamnose. Reaction R02777. No gene is listed for this step.

GDP-DDmanHep biosynthesis, sedoheptulose-7P => GDP-DDmanHep (module M01028, partly present)
Step 1: Sedoheptulose 7-phosphate <=> D-glycero-alpha-D-manno-Heptose 7-phosphate (R09769, EC 5.3.1.28). Catalysed by D-sedoheptulose 7-phosphate isomerase: BSZ04_12075.
Step 2: D-glycero-alpha-D-manno-Heptose 7-phosphate => D-glycero-alpha-D-manno-Heptose 1,7-bisphosphate. Reaction R09770. No gene is listed for this step.
Step 3: D-glycero-alpha-D-manno-Heptose 1,7-bisphosphate => D-glycero-alpha-D-manno-Heptose 1-phosphate. D-glycero-alpha-D-manno-Heptose 1,7-bisphosphate + H2O <=> D-glycero-alpha-D-manno-Heptose 1-phosphate + Orthophosphate (R09771, EC 3.1.3.83). Catalysed by D-glycero-D-manno-heptose 1,7-bisphosphate phosphatase: BSZ04_19970.
Step 4: D-glycero-alpha-D-manno-Heptose 1-phosphate => GDP-D-glycero-alpha-D-manno-heptose. Reaction R09772. No gene is listed for this step.

Further reactions
* UDP-N-acetyl-alpha-D-glucosamine => UDP-2-acetamido-4-dehydro-2,6-dideoxyglucose. UDP-N-acetyl-alpha-D-glucosamine <=> UDP-2-acetamido-4-dehydro-2,6-dideoxyglucose + H2O (R10266, EC 4.2.1.135). Catalysed by UDP-N-acetylglucosamine 4,6-dehydratase: BSZ04_22070.
* UDP-glucose => UDP-glucuronate. UDP-glucose + H2O + 2 NAD+ <=> UDP-glucuronate + 2 NADH + 2 H+ (R00286, EC 1.1.1.22). Catalysed by UDPglucose 6-dehydrogenase: BSZ04_22065.
* D-Glucose 1-phosphate <=> UDP-glucose. UTP + D-Glucose 1-phosphate <=> Diphosphate + UDP-glucose (R00289, EC 2.7.7.9). Catalysed by UTP--glucose-1-phosphate uridylyltransferase: BSZ04_09840.
* N-Acetyl-alpha-D-glucosamine 1-phosphate => UDP-N-acetyl-alpha-D-glucosamine. UTP + N-Acetyl-alpha-D-glucosamine 1-phosphate <=> Diphosphate + UDP-N-acetyl-alpha-D-glucosamine (R00416, EC 2.7.7.23). Catalysed by bifunctional UDP-N-acetylglucosamine pyrophosphorylase / glucosamine-1-phosphate N-acetyltransferase: BSZ04_23425.

Compounds on the reference map, across all species
UDP-glucose; UDP-N-acetyl-alpha-D-glucosamine; UDP-alpha-D-galactose; D-Fructose 6-phosphate; GDP-mannose; D-Glucose 1-phosphate; CMP-N-acetylneuraminate; UDP-glucuronate; UDP-N-acetyl-D-galactosamine; N-Acetylneuraminate; D-Mannose 6-phosphate; GDP-L-fucose; CDP-glucose; UDP-D-galacturonate; D-Mannose 1-phosphate; N-Acetyl-D-mannosamine; dTDP-4-dehydro-beta-L-rhamnose; dTDP-glucose; UDP-N-acetyl-D-mannosamine; CDP-4-dehydro-6-deoxy-D-glucose; GDP-4-dehydro-6-deoxy-D-mannose; CDP-abequose; UDP-L-iduronate; GDP-6-deoxy-D-talose; GDP-6-deoxy-D-mannose; dTDP-6-deoxy-beta-L-talose; dTDP-L-rhamnose; CDP-3,6-dideoxy-D-glucose; CDP-3,6-dideoxy-D-mannose; UDP-alpha-D-galactofuranose; dTDP-4-amino-4,6-dideoxy-D-glucose; CDP-4-dehydro-3,6-dideoxy-D-glucose; dTDP-4-amino-4,6-dideoxy-D-galactose; N-Acetyl-alpha-D-glucosamine 1-phosphate; UDP-N-acetyl-2-amino-2-deoxy-D-glucuronate; UDP-2-acetamido-4-dehydro-2,6-dideoxyglucose; UDP-2-acetamido-4-amino-2,4,6-trideoxy-alpha-D-glucose; dTDP-4-acetamido-4,6-dideoxy-D-glucose; UDP-N-acetyl-D-mannosaminouronate; dTDP-D-fucose; dTDP-4-oxo-6-deoxy-D-glucose; dTDP-3-oxo-6-deoxy-D-glucose; dTDP-3-amino-3,6-dideoxy-D-glucose; UDP-N-acetyl-D-galactosaminuronic acid; CDP-4-dehydro-3,6-dideoxy-D-glucose epimer; CDP-ascarylose; UDP-2,3-diacetamido-2,3-dideoxy-alpha-D-glucuronate; UDP-2,3-diacetamido-2,3-dideoxy-alpha-D-mannuronate; UDP-2-acetamido-2,6-dideoxy-beta-L-arabino-hexos-4-ulose; dTDP-3-amino-3,6-dideoxy-alpha-D-galactopyranose; dTDP-3-dehydro-6-deoxy-alpha-D-galactopyranose; UDP-4-amino-4,6-dideoxy-N-acetyl-beta-L-altrosamine; UDP-2,4-bis(acetamido)-2,4,6-trideoxy-beta-L-altropyranose; 2,4-Bis(acetamido)-2,4,6-trideoxy-beta-L-altropyranose; Pseudaminic acid; CMP-pseudaminic acid; dTDP-3-acetamido-3,6-dideoxy-alpha-D-galactopyranose; UDP-2-acetamido-3-amino-2,3-dideoxy-alpha-D-glucuronate; UDP-2-acetamido-2-deoxy-alpha-D-ribo-hex-3-uluronate; dTDP-4-acetamido-4,6-dideoxy-alpha-D-galactose; GDP-4-dehydro-3,6-dideoxy-alpha-D-mannose; GDP-beta-L-colitose; GDP-4-amino-4,6-dideoxy-alpha-D-mannose; GDP-4-acetamido-4,6-dideoxy-alpha-D-mannose; dTDP-alpha-D-fucofuranose; UDP-2-acetamido-2,6-dideoxy-beta-L-talose; UDP-2-acetamido-2,6-dideoxy-beta-L-lyxo-4-hexulose; UDP-N-acetyl-beta-L-fucosamine; UDP-2-acetamido-2-deoxy-alpha-D-galacturonamide; UDP-2,3-dideoxy-2-acetamido-3-acetamidino-alpha-D-mannuronic acid; UDP-2-acetamido-4-(D-alanylamino)-2,4,6-trideoxy-alpha-D-glucopyranose; UDP-2-acetamido-4-(D-alanylamino)-2,4,6-trideoxy-alpha-D-mannopyranose; 2-Acetamido-4-(D-alanylamino)-2,4,6-trideoxy-D-mannopyranose; 5-N-Acetyl-7-N-(D-alanyl)-legionaminic acid; CMP-5-N-acetyl-7-N-(D-alanyl)-legionaminic acid; UDP-2,4-diacetamido-2,4,6-trideoxy-beta-L-idose; UDP-2,4-diacetamido-2,4,6-trideoxy-beta-L-gulose; 2,4-Diacetamido-2,4,6-trideoxy-beta-L-gulose; 5,7-Diacetamido-3,5,7,9-tetradeoxy-L-glycero-D-galacto-non-2-ulosonic acid; CMP-5,7-diacetamido-3,5,7,9-tetradeoxy-L-glycero-D-galacto-non-2-ulosonic acid; dTDP-3-acetamido-3,6-dideoxy-alpha-D-glucose; UDP-2-acetamido-2,6-dideoxy-beta-L-mannose; UDP-2-acetamido-2,6-dideoxy-beta-L-glucose; UDP-2-acetamido-2,6-dideoxy-alpha-D-galactose; UDP-2-acetamido-2,6-dideoxy-alpha-D-glucose; UDP-2,6-dideoxy-2-acetamidino-beta-L-galactose; UDP-4-amino-4,6-dideoxy-N-acetyl-beta-L-idosamine; GDP-N-formyl-alpha-D-perosamine; UDP-2-acetamido-4-amino-2,4,6-trideoxy-D-galactose; UDP-2-acetamido-2-deoxy-L-altruronic acid

Modules complete in this genome
* ADP-LDmanHep biosynthesis, sedoheptulose-7P => ADP-LDmanHep (M00064)
* UDP-ManNAcA biosynthesis, UDP-GlcNAc => UDP-ManNAcA (M01014)

Related pathways
* Amino sugar and nucleotide sugar metabolism
